# RNA polymerase - Buttiauxella agrestis
KEGG pathway bage03020
Organism: Buttiauxella agrestis (Prokaryotes > Bacteria > Enterobacteria > Buttiauxella)
The steps and any description are KEGG's general ones. This genome's genes are matched to them by orthology.
Only part of this genome's gene assignments is listed here.
Class: Genetic Information Processing > Transcription

[Genes]
- BADSM9389_03830: DNA-directed RNA polymerase subunit alpha [K03040; EC 2.7.7.6]
- BADSM9389_39320: DNA-directed RNA polymerase subunit beta [K03043; EC 2.7.7.6]
- rpoC (BADSM9389_39310): DNA-directed RNA polymerase subunit beta' [K03046; EC 2.7.7.6]
- BADSM9389_41280: DNA-directed RNA polymerase subunit omega [K03060; EC 2.7.7.6]
